GDP-L-fucose biosynthesis via de novo pathway in Oryza meridionalis

Class: Nucleotide-sugar biosynthesis. Proteins placed by automatic annotation (unreviewed entries).

Sub-pathway: GDP-L-fucose from GDP-alpha-D-mannose
Step 2 of 2: GDP-L-fucose synthase (EC 1.1.1.271). Genes: OMERI06G23030 (A0A0E0E4J4)
  GDP-beta-L-fucose + NADP(+) = GDP-4-dehydro-alpha-D-rhamnose + NADPH + H(+) [RHEA:18885]

Not placed at a step:
Other members. Genes: OMERI06G23020 (A0A0E0E4J3)
